Garin3
Organism: Mus musculus (translated from human by orthology)
Identifier: Q5STT6
Protein name: Golgi-associated RAB2B interactor protein 3

Regulation collected from pathway and interaction resources:
- Ar (Androgen receptor) regulates transcription of Garin3 [HTRIdb; PMID 20610535]
- Foxp3 (Forkhead box protein P3) regulates transcription of Garin3 [HTRIdb; PMID 20554955]